# Protein translocation > endoplasmic reticulum > GET post-translational insertion system > GET4-GET5 scaffold subcomplex

Organism: Miscanthus sinensis
Source: MapMan bin assignment (PLAZA 5.0)

Protein translocation > endoplasmic reticulum > GET post-translational insertion system > GET4-GET5 scaffold subcomplex > GET3-recruitment component GET4 (2):
- Misin05G049900
- Misin05G050300

Protein translocation > endoplasmic reticulum > GET post-translational insertion system > GET4-GET5 scaffold subcomplex > component SGT2 (2):
- Misin11G268800
- Misin12G282400

Identifier: 23.3.2.3
Parent bin: Protein translocation > endoplasmic reticulum > GET post-translational insertion system
Child terms with annotated genes: Protein translocation > endoplasmic reticulum > GET post-translational insertion system > GET4-GET5 scaffold subcomplex > GET3-recruitment component GET4 (2); Protein translocation > endoplasmic reticulum > GET post-translational insertion system > GET4-GET5 scaffold subcomplex > component SGT2 (2)
